Organism: Marinomonas alcarazii. Proteins placed by automatic annotation (unreviewed entries).

Member: cysteine desulfurase (EC 2.8.1.7). Genes: iscS (DFP75_102655, A0A318V7K0)
  (sulfur carrier)-H + L-cysteine = (sulfur carrier)-SH + L-alanine [RHEA:43892]

Pathway: iron-sulfur cluster biosynthesis (cofactor biosynthesis) in Marinomonas alcarazii.
